MapMan bin: RNA biosynthesis > RNA polymerase II-dependent transcription > transcription co-activation > MEDIATOR complex > other components > component MED25
Species: Fragaria vesca
Database: MapMan bin assignment (PLAZA 5.0)
Identifier: 15.3.4.4.5.1
Parent bin: RNA biosynthesis > RNA polymerase II-dependent transcription > transcription co-activation > MEDIATOR complex > other components

Genes assigned to this bin (5):
FvH4_4g27961, FvH4_5g01900, FvH4_5g05460, FvH4_5g12610, FvH4_6g01630
